Protein homeostasis > ubiquitin-proteasome system > 26S proteasome > 19S regulatory particle > non-ATPase components > regulatory component RPN5
Cenchrus purpureus, MapMan bin assignment (PLAZA 5.0)

Identifier: 19.2.5.2.2.4
Parent bin: Protein homeostasis > ubiquitin-proteasome system > 26S proteasome > 19S regulatory particle > non-ATPase components

Genes assigned to this bin (3):
- GWHGAORA020588
- GWHGAORA050226
- GWHGAORA050227
